Nitrogen metabolism in Cyphellophora europaea CBS 101466

Class: Energy metabolism. Proteins placed by automatic annotation (unreviewed entries).

Member: glutamate synthase (NADH) (EC 1.4.1.14). Genes: HMPREF1541_08702 (W2RJC8)
  2 L-glutamate + NAD(+) = L-glutamine + 2-oxoglutarate + NADH + H(+) [RHEA:13753]
